Organism: Rhodobacter xanthinilyticus. Proteins placed by automatic annotation (unreviewed entries).

Sub-pathway: succinyl-CoA from propanoyl-CoA
Step 1 of 3: propionyl-CoA carboxylase (EC 6.4.1.3). Genes: LPB142_06230 (A0A1D9MAP9)
  propanoyl-CoA + hydrogencarbonate + ATP = (S)-methylmalonyl-CoA + ADP + phosphate + H(+) [RHEA:23720]

Pathway: propanoyl-CoA degradation (metabolic intermediate metabolism) in Rhodobacter xanthinilyticus.
